Organism: Quercus lobata
Source: MapMan bin assignment (PLAZA 5.0)

Genes assigned to this bin (188):
QL05p080933, LOC115994455, QL08p049722, QL12p018021, LOC115972004, LOC115985514, LOC115995349, LOC115988477, QL05p064011, LOC115993683, LOC115980082, QL11p033622, QL93p2012_0035, QL05p004457, QL04p083972, QL07p026138, QL05p003548, LOC115985559, LOC115988610, LOC115992470, LOC115965375, LOC115995452, QL01p029122, QL02p098633, LOC115958624,
LOC115993682, LOC115994244, QL01p020352, LOC115965679, LOC115963014, LOC115963578, LOC115971993, QL12p017956, QL02p073533, QL01p029056, LOC115979450, LOC115988335, QL10p030449, LOC115982098, QL05p003436, QL03p042045, QL08p049588, LOC115980055, LOC115978755, QL05p063925, LOC115972121, QL01p027875, QL05p064328, QL05p064020, LOC115954569,
QL06p036685, QL07p028807, LOC115952348, LOC115972313, QL11p054623, LOC115979228, LOC115989237, LOC115950657, QL04p096290, QL12p027377, QL03p069210, QL08p049612, QL05p063837, LOC115985545, QL01p027798, LOC115978283, QL07p029708, QL10p007735, QL03p025300, QL93p0245_0020, LOC115981970, QL12p018008, LOC115994249, QL04p003169, LOC115972122,
QL03p025265, LOC115988890, LOC115989470, LOC115981497, QL09p048973, QL04p035514, QL01p020328, LOC115980054, LOC115976624, LOC115974197, QL01p027751, QL11p054618, QL03p069138, LOC115958621, QL05p064465, QL01p029102, LOC115992950, QL10p007741, QL01p020280, LOC115979225, LOC115991662, QL12p027355, QL12p042302, LOC115993684, LOC115952737,
LOC115981496, QL11p054444, LOC115980089, QL07p028790, LOC115959513, LOC115960326, QL06p027895, QL93p0245_0009, QL08p049605, QL04p000050, QL93p2012_0010, LOC115978079, QL07p033836, QL01p037887, LOC115960147, QL01p027845, QL01p029175, QL93p1999_0190, LOC115965961, QL03p025127, QL05p064288, LOC115990509, LOC115959825, LOC115995451, QL10p014474,
QL08p047107, LOC115982041, QL12p017953, QL06p036693, LOC115974707, LOC115988888, LOC115982595, LOC115975630, QL02p026719, LOC115993681, QL01p029093, LOC115992238, LOC115995220, QL07p028870, QL10p063877, QL06p005583, QL02p060397, QL93p1999_0209, QL06p000882, QL06p000899, LOC115959305, LOC115994453, LOC115991664, QL01p029099, QL01p053722,
QL05p003388, LOC115992615, QL05p064150, QL01p027811, QL05p064435, QL05p064454, LOC115994716, LOC115980052, QL06p036534, LOC115958626, LOC115994243, LOC115957013, LOC115958625, QL12p039439, QL08p049584, QL12p042309, QL04p096109, LOC115969034, QL03p069168, LOC115980051, LOC115988428, LOC115988354, QL01p020303, LOC115975074, QL10p026277,
QL09p048983, QL07p026110, QL02p060578, QL10p043779, QL12p018084, LOC115994245, LOC115975139, QL05p003625, LOC115967246, QL05p003433, QL05p064084, QL08p049645, QL05p003554

MapMan bin: Enzyme classification > EC_1 oxidoreductases > EC_1.1 oxidoreductase acting on CH-OH group of donor
Identifier: 50.1.1
Parent bin: Enzyme classification > EC_1 oxidoreductases
